Organism: Zea mays
Source: MapMan bin assignment (PLAZA 5.0)

Regulatory (23):
LOC100037785, LOC100127513, LOC100127514, LOC100127515, LOC100127517, LOC100127518, LOC100127519, LOC100127520, LOC100127521, LOC100127522, LOC100127524, LOC100127526, LOC100127527, LOC100127528, LOC100127529, LOC100127530, LOC100127538, LOC100127539, LOC103628561, LOC103633010, LOC103648733, ZCN14, Zm00001eb246470

MapMan bin: Multi-process regulation > PEB protein-dependent signalling
Identifier: 27.8
Parent bin: Multi-process regulation
Child terms with annotated genes: Multi-process regulation > PEB protein-dependent signalling > regulatory protein (PEBP) (23)
